# Cell wall organisation > cellulose > cellulose modification > class-B endo-1,4-beta-glucanase

Organism: Utricularia gibba
Source: MapMan bin assignment (PLAZA 5.0)

Genes assigned to this bin (2):
- unitig_746.g26887
- unitig_899.g15634

Identifier: 21.1.3.1
Parent bin: Cell wall organisation > cellulose > cellulose modification
